Galactose metabolism - Monopterus albus (swamp eel)
KEGG pathway malb00052
Organism: Monopterus albus (swamp eel) (Eukaryotes > Animals > Fishes > other Teleostei)
Genes are placed on KEGG's reference pathway by orthology. The organism may not use every step.
Class: Metabolism > Carbohydrate metabolism

Galactose degradation, Leloir pathway, galactose => alpha-D-glucose-1P (module M00632, complete in this genome)
1. D-Galactose <=> alpha-D-Galactose (R10619, EC 5.1.3.3). Catalysed by aldose 1-epimerase: galm (109964355).
2. alpha-D-Galactose => alpha-D-Galactose 1-phosphate. ATP + alpha-D-Galactose <=> ADP + alpha-D-Galactose 1-phosphate (R01092, EC 2.7.1.6). Catalysed by galactokinase: galk1 (109965146).
3. alpha-D-Galactose 1-phosphate + UDP-glucose <=> UDP-alpha-D-galactose + D-Glucose 1-phosphate. UDP-glucose + alpha-D-Galactose 1-phosphate <=> D-Glucose 1-phosphate + UDP-alpha-D-galactose (R00955, EC 2.7.7.12). Catalysed by UDPglucose--hexose-1-phosphate uridylyltransferase: galt (109960761).
4. UDP-alpha-D-galactose <=> UDP-glucose. UDP-glucose <=> UDP-alpha-D-galactose (R00291, EC 5.1.3.2). Catalysed by UDP-glucose 4-epimerase: gale (109964991).

Further reactions
D-Galactose <=> Galactitol. D-Galactose + NADH + H+ <=> Galactitol + NAD+ (R01093, EC 1.1.1.21). Catalysed by aldehyde reductase: akr1b1.2 (109968263).
D-Tagatose 6-phosphate <=> D-Tagatose 1,6-bisphosphate. D-Tagatose 6-phosphate + ATP <=> D-Tagatose 1,6-bisphosphate + ADP (R03236, EC 2.7.1.11). Catalysed by 6-phosphofructokinase 1: pfkmb (109956115), pfkla (109957147), pfkpa (109965124), pfkpb (109967100), 109971225.
D-Tagatose 6-phosphate <=> D-Tagatose 1,6-bisphosphate. CTP + D-Tagatose 6-phosphate <=> CDP + D-Tagatose 1,6-bisphosphate (R03237, EC 2.7.1.11). Catalysed by 6-phosphofructokinase 1: pfkmb, pfkla, pfkpa, pfkpb, 109971225.
D-Tagatose 6-phosphate <=> D-Tagatose 1,6-bisphosphate. UTP + D-Tagatose 6-phosphate <=> UDP + D-Tagatose 1,6-bisphosphate (R03238, EC 2.7.1.11). Catalysed by 6-phosphofructokinase 1: pfkmb, pfkla, pfkpa, pfkpb, 109971225.
D-Tagatose 6-phosphate <=> D-Tagatose 1,6-bisphosphate. ITP + D-Tagatose 6-phosphate <=> IDP + D-Tagatose 1,6-bisphosphate (R03239, EC 2.7.1.11). Catalysed by 6-phosphofructokinase 1: pfkmb, pfkla, pfkpa, pfkpb, 109971225.
D-Galactose <=> Galactitol. D-Galactose + NADPH + H+ <=> Galactitol + NADP+ (R01095, EC 1.1.1.21). Catalysed by aldehyde reductase: akr1b1.2.
UDP-alpha-D-galactose => Lactose. UDP-alpha-D-galactose + D-Glucose <=> UDP + Lactose (R00503, EC 2.4.1.22). Catalysed by beta-1,4-galactosyltransferase 1: 109963721; beta-1,4-galactosyltransferase 2: b4galt2 (109955445).
Lactose => alpha-D-Glucose + D-Galactose. Lactose + H2O <=> alpha-D-Glucose + D-Galactose (R01678, EC 3.2.1.108, 3.2.1.23). Catalysed by lactase-phlorizin hydrolase: lct (109966332); beta-galactosidase: glb1 (109961386).
alpha-D-Glucose <=> alpha-D-Glucose 6-phosphate. ATP + alpha-D-Glucose <=> ADP + alpha-D-Glucose 6-phosphate (R01786, EC 2.7.1.1, 2.7.1.2). Catalysed by hexokinase: 109951840, 109954509, 109954510, hk2 (109954849), 109968706; glucokinase: gck (109956568).
alpha-D-Glucose 6-phosphate <=> alpha-D-Glucose. alpha-D-Glucose 6-phosphate + H2O <=> alpha-D-Glucose + Orthophosphate (R01788, EC 3.1.3.9). Catalysed by glucose-6-phosphatase: g6pc1a.2 (109969572), g6pc1a.1 (109969573), g6pc3 (109969576), 109973706.
alpha-D-Galactosyl-(1->3)-1D-myo-inositol <=> D-Galactose + myo-Inositol. alpha-D-Galactosyl-(1->3)-1D-myo-inositol + H2O <=> myo-Inositol + D-Galactose (R01194, EC 3.2.1.22). Catalysed by alpha-galactosidase: gla (109956086).
Raffinose => Sucrose. Raffinose + H2O <=> D-Galactose + Sucrose (R01103, EC 3.2.1.22). Catalysed by alpha-galactosidase: gla.
Sucrose => D-Glucose + D-Fructose. Sucrose + H2O <=> D-Fructose + D-Glucose (R00801, EC 3.2.1.20). Catalysed by maltase-glucoamylase: si (109960375); lysosomal alpha-glucosidase: gaa2 (109952354), gaa (109969497); neutral alpha-glucosidase C: ganc (109962447).
Melibiose => D-Galactose + D-Glucose. Melibiose + H2O <=> D-Galactose + D-Glucose (R01101, EC 3.2.1.22). Catalysed by alpha-galactosidase: gla.
Stachyose => D-Galactose + Raffinose. Stachyose + H2O <=> Raffinose + D-Galactose (R03634, EC 3.2.1.22). Catalysed by alpha-galactosidase: gla.
D-Gal alpha 1->6D-Gal alpha 1->6D-Glucose => Melibiose + D-Galactose. D-Gal alpha 1->6D-Gal alpha 1->6D-Glucose + H2O <=> D-Galactose + Melibiose (R05549, EC 3.2.1.22). Catalysed by alpha-galactosidase: gla.
D-Glucose 1-phosphate <=> UDP-glucose. UTP + D-Glucose 1-phosphate <=> Diphosphate + UDP-glucose (R00289, EC 2.7.7.9). Catalysed by UTP--glucose-1-phosphate uridylyltransferase: 109952289, ugp2b (109961151).
D-Glucose 1-phosphate <=> alpha-D-Glucose 6-phosphate (R00959, EC 5.4.2.2). Catalysed by phosphoglucomutase: pgm1 (109961742), 109970620; phosphoglucomutase / phosphopentomutase: pgm2 (109974151).
3-beta-D-Galactosyl-sn-glycerol <=> Glycerol + D-Galactose. 3-beta-D-Galactosyl-sn-glycerol + H2O <=> D-Galactose + Glycerol (R01104, EC 3.2.1.22). Catalysed by alpha-galactosidase: gla.
Epimelibiose <=> D-Mannose + D-Galactose. Epimelibiose + H2O <=> D-Mannose + D-Galactose (R01329, EC 3.2.1.22). Catalysed by alpha-galactosidase: gla.
Melibiitol <=> D-Sorbitol + D-Galactose. Melibiitol + H2O <=> D-Sorbitol + D-Galactose (R02926, EC 3.2.1.22). Catalysed by alpha-galactosidase: gla.

Modules complete in this genome
Galactose degradation, Leloir pathway, galactose => alpha-D-glucose-1P (M00632)
UDP-Gal biosynthesis, Gal => UDP-Gal (M00554)
